EMBL GEMs Nereida ignava CECT 5292: Nucleotides and nucleic acids
Organism: Nereida ignava CECT 5292
6 reactions and 5 genes.
The model file names no subsystems; reactions are grouped by the subsystem or pathway that their identifiers have in BiGG, VMH, KEGG or MetaCyc, so a group may be only a fragment of its pathway.

reaction | equation | compartment | EC | gene rule | PMID
3  nucleotidase  3  AMP | H2O + 3'-AMP => Adenosine + Phosphate | cytosol | 3.1.3.6 | OLX08_RS05135 | -
3  nucleotidase  3  UMP | H2O + 3'-UMP => Phosphate + Uridine | cytosol | 3.1.3.6 | OLX08_RS05135 | -
3  nucleotidase  3  cMP | H2O + 3'-cmp => Cytidine + Phosphate | cytosol | 3.1.3.6 | OLX08_RS05135 | -
3  nucleotidase  guanosine 3  phosphate | H2O + 3'-GMP => Guanosine + Phosphate | cytosol | 3.1.3.6 | OLX08_RS05135 | -
Phosphoribosylformylglycinamidine synthase | ATP + N2-Formyl-N1-(5-phospho-D-ribosyl)glycinamide + L-Glutamine + H2O => ADP + 2-(Formamido)-N1-(5-phospho-D-ribosyl)acetamidine + L-Glutamate + 2 H+ + Phosphate | cytosol | 6.3.5.3 | WP_048597632.1 and purS and WP_048599077.1 | -
Phosphoribosylaminoimidazole synthetase | ATP + 2-(Formamido)-N1-(5-phospho-D-ribosyl)acetamidine => ADP + 5-amino-1-(5-phospho-D-ribosyl)imidazole + H+ + Phosphate | cytosol | 6.3.3.1 | WP_048597642.1 | -